Organism: Cylindrospermum stagnale PCC 7417, genome GCF_000317535.1 (Cyanobacteriota); 23 of 26 orthologous groups of one pathway present.

- PsbA, Photosystem II reaction center D1, PsbA (COG5716): CYLST_RS01930 (WP_015206017.1, 352 aa), CYLST_RS20160 (WP_015209585.1, 360 aa), CYLST_RS20165 (WP_015209586.1, 360 aa), CYLST_RS27015 (WP_041233294.1, 360 aa), CYLST_RS30125 (WP_015328321.1, 360 aa)
- PsbB, Photosystem II reaction center chlorophyll a-binding protein CP47, PsbB (COG5717): CYLST_RS11905 (WP_015207971.1, 510 aa)
- PsbC, Photosystem II reaction center chlorophyll a-binding protein CP43, PsbC (COG5718): CYLST_RS21515 (WP_015209856.1, 462 aa)
- PsbE, Photosystem II cytochrome b559 alpha subunit, PsbE (COG5720): CYLST_RS20280 (WP_015209611.1, 82 aa)
- PsbF, Photosystem II cytochrome b559 beta chain, PsbF (COG5721): CYLST_RS20275 (WP_015209610.1, 45 aa)
- PsbH, Photosystem II reaction center 10 kDa phosphoprotein, PsbH (COG5722): CYLST_RS18400 (WP_015209229.1, 67 aa)
- PsbJ, Photosystem II reaction center protein J, PsbJ (COG5724): CYLST_RS33540 (WP_015209608.1, 39 aa)
- PsbL, Photosystem II reaction center protein L, PsbL (COG5726): CYLST_RS33545 (WP_015209609.1, 39 aa)
- PsbM, Photosystem II reaction center protein M, PsbM (COG5727): CYLST_RS33510 (WP_015209425.1, 38 aa)
- PsbN, Photosystem II reaction center protein N, PsbN (COG5728): CYLST_RS18405 (WP_015209230.1, 43 aa)
- PsbO, Photosystem II reaction center Mn-stabilizing protein, PsbO (COG5729): CYLST_RS20250 (WP_015209602.1, 277 aa)
- PsbP, Photosystem II reaction center protein P, PsbP (COG5730): CYLST_RS26950 (WP_015210908.1, 181 aa)
- PsbT, Photosystem II reaction center protein T, PsbT/Ycf8 (COG5731): CYLST_RS11910 (WP_015207972.1, 34 aa)
- PsbW, Photosystem II reaction center protein W, PsbW/Psb28/Ycf79 (COG5732): CYLST_RS23410 (WP_015210223.1, 111 aa)
- PsbX, Photosystem II reaction center protein X, PsbX (COG5733): CYLST_RS26560 (WP_015210825.1, 39 aa)
- PsbY, Photosystem II reaction center protein Y, PsbY (COG5734): CYLST_RS20625 (WP_015209679.1, 41 aa)
- PsbZ, Photosystem II reaction center protein Z, PsbZ/Ycf9 (COG5735): CYLST_RS12660 (WP_015208123.1, 62 aa)
- Psb27, Photosystem II reaction center 11 kD protein, Psb27 (COG5736): CYLST_RS17810 (WP_172642162.1, 134 aa)
- PsbU, Photosystem II 12 kDa extrinsic protein PsbU (COG5737): CYLST_RS06590 (WP_015206922.1, 142 aa)
- PsbV, Photosystem II cytochrome c550, PsbV (COG5738): CYLST_RS13950 (WP_015208362.1, 163 aa)
- PsbQ, Photosystem II oxygen-evolving enhancer PsbQ/CyanoQ (COG5739): CYLST_RS26410 (WP_015210797.1, 150 aa)
- THF1, Photosystem II biogenesis protein Psb29 (thylakoid formation protein THF1) (COG5740): CYLST_RS15120 (WP_015208593.1, 235 aa)
- Ycf12, Photosystem II subunit Psb30 (=Ycf12) (COG5741): CYLST_RS15515 (WP_015208673.1, 44 aa)
Not found in this genome: PsbD (COG5719), PsbI (COG5723), PsbK (COG5725)

Pathway or system: Photosystem II.
